Pathway: Cyanoamino acid metabolism - Paraurantiacibacter namhicola
KEGG pathway anh00460
Organism: Paraurantiacibacter namhicola (Prokaryotes > Bacteria > Alphaproteobacteria > Paraurantiacibacter)
Derived from the reference map by orthology, which does not show that the pathway is active here.
Class: Metabolism > Metabolism of other amino acids

[Reactions]
alpha-Aminopropiononitrile => Alanine. alpha-Aminopropiononitrile + 2 H2O <=> Alanine + Ammonia (R03542, EC 3.5.5.1). Catalysed by nitrilase: A6F65_01457.
gamma-Amino-gamma-cyanobutanoate => Glutamate. gamma-Amino-gamma-cyanobutanoate + 2 H2O <=> Glutamate + Ammonia (R01887, EC 3.5.5.1). Catalysed by nitrilase: A6F65_01457.
L-Asparagine => L-Aspartate. L-Asparagine + H2O <=> L-Aspartate + Ammonia (R00485, EC 3.5.1.1). Catalysed by L-asparaginase: ansA (A6F65_01084).
3-Cyano-L-alanine => gamma-Glutamyl-beta-cyanoalanine. 3-Cyano-L-alanine + L-Glutamate <=> gamma-Glutamyl-beta-cyanoalanine + H2O (R03970, EC 2.3.2.2). Catalysed by gamma-glutamyltranspeptidase / glutathione hydrolase: ggt (A6F65_00466).
3-Aminopropiononitrile => gamma-Glutamyl-beta-aminopropiononitrile. 3-Aminopropiononitrile + L-Glutamate <=> gamma-Glutamyl-beta-aminopropiononitrile + H2O (R03971, EC 2.3.2.2). Catalysed by gamma-glutamyltranspeptidase / glutathione hydrolase: ggt.
Dhurrin => (S)-4-Hydroxymandelonitrile. Dhurrin + H2O <=> (S)-4-Hydroxymandelonitrile + beta-D-Glucose (R10035, EC 3.2.1.21). Catalysed by beta-glucosidase: bglX_1 (A6F65_00908), bglX_2 (A6F65_01042).
Glycine <=> L-Serine. 5,10-Methylenetetrahydrofolate + Glycine + H2O <=> Tetrahydrofolate + L-Serine (R00945, EC 2.1.2.1). Catalysed by glycine hydroxymethyltransferase: glyA1 (A6F65_01619).
Prunasin => Mandelonitrile. Prunasin + H2O <=> Mandelonitrile + D-Glucose (R02558, EC 3.2.1.21). Catalysed by beta-glucosidase: bglX_1, bglX_2.
Amygdalin => Prunasin. Prunasin + D-Glucose <=> Amygdalin + H2O (R02985, EC 3.2.1.21). Catalysed by beta-glucosidase: bglX_1, bglX_2.
Lotaustralin => (2R)-2-Hydroxy-2-methylbutanenitrile. Lotaustralin + H2O <=> (2R)-2-Hydroxy-2-methylbutanenitrile + beta-D-Glucose (R10039, EC 3.2.1.21). Catalysed by beta-glucosidase: bglX_1, bglX_2.
Linamarin => Acetone cyanohydrin. Linamarin + H2O <=> Acetone cyanohydrin + beta-D-Glucose (R10040, EC 3.2.1.21). Catalysed by beta-glucosidase: bglX_1, bglX_2.
